RAB18
Organism: Homo sapiens

Predicted complexes listed under this subunit:
- ATL2, RAB18 [hu.MAP3]
- SLC2A1, RAB18 [hu.MAP3]